Glycerophospholipid metabolism in Flavobacterium cerinum

Class: Membrane lipid metabolism. Proteins placed by automatic annotation (unreviewed entries).

Member: glycerol-3-phosphate dehydrogenase [NAD(P)(+)] (EC 1.1.1.94); glycerol-3-phosphate dehydrogenase (NAD(+)) (EC 1.1.1.8). Genes: gpsA (EPI11_12440, A0A444H938)
  sn-glycerol 3-phosphate + NAD(+) = dihydroxyacetone phosphate + NADH + H(+) [RHEA:11092]
  sn-glycerol 3-phosphate + NADP(+) = dihydroxyacetone phosphate + NADPH + H(+) [RHEA:11096]
